Minicystis-rosea (paromita98/RECONSTRUCTION-OF-GENOME-SCALE-METABOLIC-MODEL): trans-lycopene biosynthesis II (oxygenic phototrophs and green sulfur bacteria)
Organism: Minicystis rosea
3 reactions.

1. Geranylgeranyl-diphosphate:geranylgeranyl-diphosphate geranylgeranyltransferase (rxn01489_c0), EC 2.5.1.32
   2 Geranylgeranyl diphosphate → H+ + PPi + Prephytoene diphosphate  (cytosol)
   KEGG R02065; MetaNetX MNXR102655

2. prephytoene diphosphate:geranylgeranyl-diphosphate geranylgeranyltransferase (rxn02945_c0), EC 2.5.1.32
   Prephytoene diphosphate → H+ + PPi + 15-cis-Phytoene  (cytosol)
   KEGG R04218; MetaNetX MNXR108741

3. prephytoene diphosphate:geranylgeranyl-diphosphate geranylgeranyltransferase (rxn05031_c0), EC 2.5.1.32
   Prephytoene diphosphate → H+ + PPi + Phytoene  (cytosol)
   KEGG R07270; MetaNetX MNXR110953